Organism: Tarenaya hassleriana
Source: MapMan bin assignment (PLAZA 5.0)

Genes assigned to this bin (1):
- THA.LOC104802404

MapMan bin: Photosynthesis > photophosphorylation > photosystem II > repair and reassembly cycle > assembly factor (CYP38)
Identifier: 1.1.1.4.8
Parent bin: Photosynthesis > photophosphorylation > photosystem II > repair and reassembly cycle
